Organism: Planotetraspora phitsanulokensis. Proteins placed by automatic annotation (unreviewed entries).

Member: molybdopterin molybdotransferase (EC 2.10.1.1). Genes: Pph01_17640 (A0A8J3U203), Pph01_20970 (A0A8J3U6X4)
  adenylyl-molybdopterin + molybdate = Mo-molybdopterin + AMP + H(+) [RHEA:35047]
Member: GTP 3',8-cyclase (EC 4.1.99.22). Genes: moaA (Pph01_73150, A0A8J3UEQ4)
  GTP + AH2 + S-adenosyl-L-methionine = (8S)-3',8-cyclo-7,8-dihydroguanosine 5'-triphosphate + 5'-deoxyadenosine + L-methionine + A + H(+) [RHEA:49576]
Member: cyclic pyranopterin monophosphate synthase (EC 4.6.1.17). Genes: moaC (Pph01_20980, A0A8J3UDL7)
  (8S)-3',8-cyclo-7,8-dihydroguanosine 5'-triphosphate = cyclic pyranopterin phosphate + diphosphate [RHEA:49580]

Pathway: molybdopterin biosynthesis (cofactor biosynthesis) in Planotetraspora phitsanulokensis.
